Organism: Physcomitrium patens
Source: MapMan bin assignment (PLAZA 5.0)

UDP-N-acetylmuramic acid formation (3):
- LOC112286324 (uncharacterized LOC112286324)
- LOC112275125 (uncharacterized LOC112275125)
- LOC112296104 (uncharacterized LOC112296104)

UDP-N-acetylmuramic acid pentapeptide formation (6):
- LOC112275310 (uncharacterized LOC112275310)
- LOC112275814 (uncharacterized LOC112275814)
- LOC112276224 (UDP-N-acetylmuramoyl-L-alanyl-D-glutamate--2,6-diaminopimelate ligase MurE homolog, chloroplastic)
- LOC112276859 (UDP-N-acetylmuramoyl-L-alanyl-D-glutamate--2,6-diaminopimelate ligase MurE homolog, chloroplastic)
- LOC112287261 (uncharacterized LOC112287261)
- Pp3s92_70

GlcNAc:UDP-N-acetylmuramic acid pentapeptide-PP-undecaprenol formation (1):
LOC112289442

Cross-linking (2):
LOC112288477, LOC112282588

MapMan bin: Cell cycle organisation > organelle division > plastid division > peptidoglycan system
Identifier: 13.6.1.8
Parent bin: Cell cycle organisation > organelle division > plastid division
Child terms with annotated genes: Cell cycle organisation > organelle division > plastid division > peptidoglycan system > UDP-N-acetylmuramic acid formation (3); Cell cycle organisation > organelle division > plastid division > peptidoglycan system > UDP-N-acetylmuramic acid pentapeptide formation (6); Cell cycle organisation > organelle division > plastid division > peptidoglycan system > GlcNAc:UDP-N-acetylmuramic acid pentapeptide-PP-undecaprenol formation (1); Cell cycle organisation > organelle division > plastid division > peptidoglycan system > peptidoglycan cross-linking (2)
